IMP biosynthesis via de novo pathway in Glaesserella parasuis SH0165

Class: Purine metabolism. Proteins placed by automatic annotation (unreviewed entries).

Sub-pathway: IMP from 5-formamido-1-(5-phospho-D-ribosyl)imidazole-4-carboxamide
Step 1 of 1: IMP cyclohydrolase (EC 3.5.4.10); phosphoribosylaminoimidazolecarboxamide formyltransferase (EC 2.1.2.3). Genes: purH (HAPS_0034, B8F337)
  IMP + H2O = 5-formamido-1-(5-phospho-D-ribosyl)imidazole-4-carboxamide [RHEA:18445]
  (6R)-10-formyltetrahydrofolate + 5-amino-1-(5-phospho-beta-D-ribosyl)imidazole-4-carboxamide = 5-formamido-1-(5-phospho-D-ribosyl)imidazole-4-carboxamide + (6S)-5,6,7,8-tetrahydrofolate [RHEA:22192]

Sub-pathway: N(1)-(5-phospho-D-ribosyl)glycinamide from 5-phospho-alpha-D-ribose 1-diphosphate
Step 1 of 2: amidophosphoribosyltransferase (EC 2.4.2.14). Genes: purF (HAPS_0697, B8F4U1)
  5-phospho-beta-D-ribosylamine + L-glutamate + diphosphate = 5-phospho-alpha-D-ribose 1-diphosphate + L-glutamine + H2O [RHEA:14905]
Step 2 of 2: phosphoribosylamine--glycine ligase (EC 6.3.4.13). Genes: purD (HAPS_1379, B8F6K7)
  5-phospho-beta-D-ribosylamine + glycine + ATP = N(1)-(5-phospho-beta-D-ribosyl)glycinamide + ADP + phosphate + H(+) [RHEA:17453]

Sub-pathway: N(2)-formyl-N(1)-(5-phospho-D-ribosyl)glycinamide from N(1)-(5-phospho-D-ribosyl)glycinamide (10-formyl THF route)
Step 1 of 1: phosphoribosylglycinamide formyltransferase 1 (EC 2.1.2.2). Genes: purN (HAPS_1108, B8F5X0)
  N(1)-(5-phospho-beta-D-ribosyl)glycinamide + (6R)-10-formyltetrahydrofolate = N(2)-formyl-N(1)-(5-phospho-beta-D-ribosyl)glycinamide + (6S)-5,6,7,8-tetrahydrofolate + H(+) [RHEA:15053]

Sub-pathway: 5-amino-1-(5-phospho-D-ribosyl)imidazole from N(2)-formyl-N(1)-(5-phospho-D-ribosyl)glycinamide
Step 1 of 2: phosphoribosylformylglycinamidine synthase (EC 6.3.5.3). Genes: purL (HAPS_1978, B8F803)
  N(2)-formyl-N(1)-(5-phospho-beta-D-ribosyl)glycinamide + L-glutamine + ATP + H2O = 2-formamido-N(1)-(5-O-phospho-beta-D-ribosyl)acetamidine + L-glutamate + ADP + phosphate + H(+) [RHEA:17129]

Sub-pathway: 5-amino-1-(5-phospho-D-ribosyl)imidazole-4-carboxylate from 5-amino-1-(5-phospho-D-ribosyl)imidazole (N5-CAIR route)
Step 1 of 2: 5-(carboxyamino)imidazole ribonucleotide synthase (EC 6.3.4.18). Genes: purK (HAPS_0496, B8F4A9)
  5-amino-1-(5-phospho-beta-D-ribosyl)imidazole + hydrogencarbonate + ATP = 5-carboxyamino-1-(5-phospho-D-ribosyl)imidazole + ADP + phosphate + 2 H(+) [RHEA:19317]
Step 2 of 2: 5-(carboxyamino)imidazole ribonucleotide mutase (EC 5.4.99.18). Genes: purE (HAPS_0494, B8F4A7)
  5-carboxyamino-1-(5-phospho-D-ribosyl)imidazole + H(+) = 5-amino-1-(5-phospho-D-ribosyl)imidazole-4-carboxylate [RHEA:13193]

Sub-pathway: 5-amino-1-(5-phospho-D-ribosyl)imidazole-4-carboxamide from 5-amino-1-(5-phospho-D-ribosyl)imidazole-4-carboxylate
Step 1 of 2: phosphoribosylaminoimidazolesuccinocarboxamide synthase (EC 6.3.2.6). Genes: purC (HAPS_1463, B8F6S4)
  5-amino-1-(5-phospho-D-ribosyl)imidazole-4-carboxylate + L-aspartate + ATP = (2S)-2-[5-amino-1-(5-phospho-beta-D-ribosyl)imidazole-4-carboxamido]succinate + ADP + phosphate + 2 H(+) [RHEA:22628]
Step 2 of 2: adenylosuccinate lyase (EC 4.3.2.2). Genes: purB (HAPS_0754, B8F4Z6)
  N(6)-(1,2-dicarboxyethyl)-AMP = fumarate + AMP [RHEA:16853]
  (2S)-2-[5-amino-1-(5-phospho-beta-D-ribosyl)imidazole-4-carboxamido]succinate = 5-amino-1-(5-phospho-beta-D-ribosyl)imidazole-4-carboxamide + fumarate [RHEA:23920]

Sub-pathway: formate from 10-formyl-5,6,7,8-tetrahydrofolate
Step 1 of 1: formyltetrahydrofolate deformylase (EC 3.5.1.10). Genes: purU (HAPS_1120, B8F5Y1)
  (6R)-10-formyltetrahydrofolate + H2O = (6S)-5,6,7,8-tetrahydrofolate + formate + H(+) [RHEA:19833]
